L-alanine degradation via dehydrogenase pathway in Gordonia namibiensis NBRC 108229

Class: Amino-acid degradation. Proteins placed by automatic annotation (unreviewed entries).

Sub-pathway: NH(3) and pyruvate from L-alanine
Step 1 of 1: alanine dehydrogenase (EC 1.4.1.1). Genes: ald (GONAM_14_01370, K6X7C7)
  L-alanine + NAD(+) + H2O = pyruvate + NH4(+) + NADH + H(+) [RHEA:18405]
